Serine biosynthesis in Carnobacterium maltaromaticum LMA28

Genome GCF_000317975.2 (Bacilli); 3 of 4 orthologous groups present.

- SerA, Phosphoglycerate dehydrogenase (COG0111; EC 1.1.1.95): BN424_RS02370 (WP_015075491.1, 320 aa), BN424_RS04045 (WP_015075748.1, 397 aa)
  (2R)-3-phosphoglycerate + NAD(+) = 3-phosphooxypyruvate + NADH + H(+)
- SerB, Phosphoserine phosphatase (COG0560; EC 3.1.3.3): BN424_RS01000 (WP_016356298.1, 443 aa)
  (1) O-phospho-L-serine + H2O = L-serine + phosphate. (2) O-phospho-D-serine + H2O = D-serine + phosphate
- GlyA, Glycine/serine hydroxymethyltransferase (COG0112; EC 2.1.2.1): BN424_RS03640 (WP_185751410.1, 420 aa)
  (6R)-5,10-methylene-5,6,7,8-tetrahydrofolate + glycine + H2O = (6S)-5,6,7,8-tetrahydrofolate + L-serine
Not found in this genome: SerC (COG1932)
